Organism: Filobacillus milosensis. Proteins placed by automatic annotation (unreviewed entries).

Member: anhydro-N-acetylmuramic acid kinase (EC 2.7.1.170). Genes: anmK (E3U55_02640, A0A4Y8IRL1)
  1,6-anhydro-N-acetyl-beta-muramate + ATP + H2O = N-acetyl-D-muramate 6-phosphate + ADP + H(+) [RHEA:24952]

Pathway: peptidoglycan recycling (cell wall biogenesis) in Filobacillus milosensis.
